triacylglycerol degradation

Organism: Manihot esculenta
Source: CassavaCyc table of unknown date (computationally predicted pathway/genome database)

Reaction steps:
1. a triacyl-sn-glycerol + H2O => a 1,2-diacyl-sn-glycerol + a fatty acid + H+ (EC 3.1.1.34, 3.1.1.3; TRIACYLGLYCEROL-LIPASE-RXN)
   enzyme: TGL1, encoded by Manes.01G002700, Manes.01G020100, Manes.01G086100, Manes.01G118600, Manes.01G149000, Manes.01G152700, Manes.01G152800, Manes.01G182500, Manes.01G257400, Manes.02G008800, Manes.02G043200, Manes.02G060900, Manes.02G077000, Manes.02G077100, Manes.02G107700, Manes.02G107900, Manes.02G111500, Manes.02G152000, Manes.02G189200, Manes.02G196100, Manes.03G131300, Manes.03G131400, Manes.03G136900, Manes.03G191800, Manes.03G205600, Manes.04G004400, Manes.04G004500, Manes.04G050700, Manes.04G053400, Manes.04G055600, Manes.04G135900, Manes.04G152200, Manes.05G084600, Manes.05G123200, Manes.05G138900, Manes.05G144600, Manes.05G144700, Manes.05G174700, Manes.06G091800, Manes.06G149400, Manes.06G162800, Manes.07G014400, Manes.07G070900, Manes.07G073600, Manes.07G132400, Manes.08G017500, Manes.08G056000, Manes.08G142400, Manes.08G142500, Manes.08G142600, Manes.09G009300, Manes.09G145700, Manes.09G145800, Manes.09G145900, Manes.09G146000, Manes.10G010000, Manes.10G052800, Manes.10G105700, Manes.11G010900, Manes.11G011000, Manes.11G011100, Manes.11G011200, Manes.11G031200, Manes.11G100500, Manes.11G113200, Manes.11G113300, Manes.11G155300, Manes.12G024900, Manes.12G040600, Manes.12G052100, Manes.12G068400, Manes.12G068600, Manes.12G068700, Manes.12G068800, Manes.12G103300, Manes.12G133200, Manes.12G133300, Manes.13G001700, Manes.13G026400, Manes.13G065300, Manes.13G065400, Manes.13G094500, Manes.13G123800, Manes.13G130400, Manes.14G078800, Manes.14G091200, Manes.14G091300, Manes.14G110600, Manes.15G000500, Manes.15G015900, Manes.15G070200, Manes.15G115600, Manes.15G115700, Manes.15G115800, Manes.15G115900, Manes.15G159400, Manes.16G034300, Manes.17G051800, Manes.17G062100, Manes.17G062200, Manes.17G062300, Manes.17G074500, Manes.17G104000, Manes.18G011400, Manes.18G038300, Manes.18G120800, Manes.18G120900
2. a 1,2-diacyl-sn-glycerol + H2O => a 2-acylglycerol + a fatty acid + H+ (EC 3.1.1.116, 3.1.1.79, 3.1.1.34; RXN-1602)
   enzyme: diacylglycerol lipase, encoded by Manes.11G017300, Manes.12G030800, Manes.15G009200
3. a 2-acylglycerol => a 1-monoglyceride (RXN-1603; spontaneous)
4. a 1-acyl-sn-glycerol + H2O => glycerol + a fatty acid + H+ (EC 3.1.1.23; 3.1.1.23-RXN)
   enzyme: monoacylglycerol lipase, encoded by Manes.02G094200, Manes.03G186500, Manes.06G002000, Manes.06G169600, Manes.07G071300, Manes.08G014800, Manes.09G158400, Manes.10G077100, Manes.14G015500, Manes.14G091500, Manes.16G036800, Manes.16G036900, Manes.16G074300

Genes (123): Manes.01G002700, Manes.01G020100, Manes.01G086100, Manes.01G118600, Manes.01G149000, Manes.01G152700, Manes.01G152800, Manes.01G182500, Manes.01G257400, Manes.02G008800, Manes.02G043200, Manes.02G060900, Manes.02G077000, Manes.02G077100, Manes.02G107700, Manes.02G107900, Manes.02G111500, Manes.02G152000, Manes.02G189200, Manes.02G196100, Manes.03G131300, Manes.03G131400, Manes.03G136900, Manes.03G191800, Manes.03G205600, Manes.04G004400, Manes.04G004500, Manes.04G050700, Manes.04G053400, Manes.04G055600, Manes.04G135900, Manes.04G152200, Manes.05G084600, Manes.05G123200, Manes.05G138900, Manes.05G144600, Manes.05G144700, Manes.05G174700, Manes.06G091800, Manes.06G149400, Manes.06G162800, Manes.07G014400, Manes.07G070900, Manes.07G073600, Manes.07G132400, Manes.08G017500, Manes.08G056000, Manes.08G142400, Manes.08G142500, Manes.08G142600, Manes.09G009300, Manes.09G145700, Manes.09G145800, Manes.09G145900, Manes.09G146000, Manes.10G010000, Manes.10G052800, Manes.10G105700, Manes.11G010900, Manes.11G011000, Manes.11G011100, Manes.11G011200, Manes.11G031200, Manes.11G100500, Manes.11G113200, Manes.11G113300, Manes.11G155300, Manes.12G024900, Manes.12G040600, Manes.12G052100, Manes.12G068400, Manes.12G068600, Manes.12G068700, Manes.12G068800, Manes.12G103300, Manes.12G133200, Manes.12G133300, Manes.13G001700, Manes.13G026400, Manes.13G065300, Manes.13G065400, Manes.13G094500, Manes.13G123800, Manes.13G130400, Manes.14G078800, Manes.14G091200, Manes.14G091300, Manes.14G110600, Manes.15G000500, Manes.15G015900, Manes.15G070200, Manes.15G115600, Manes.15G115700, Manes.15G115800, Manes.15G115900, Manes.15G159400, Manes.16G034300, Manes.17G051800, Manes.17G062100, Manes.17G062200, Manes.17G062300, Manes.17G074500, Manes.17G104000, Manes.18G011400, Manes.18G038300, Manes.18G120800, Manes.18G120900, Manes.11G017300, Manes.12G030800, Manes.15G009200, Manes.02G094200, Manes.03G186500, Manes.06G002000, Manes.06G169600, Manes.07G071300, Manes.08G014800, Manes.09G158400, Manes.10G077100, Manes.14G015500, Manes.14G091500, Manes.16G036800, Manes.16G036900, Manes.16G074300

Identifier: LIPAS-PWY
Synonyms: triacylglyceride degradation; triacylglycerol hydrolysis; lipolysis
Pathway class: Fatty Acid and Lipid Degradation
Linked pathways: a 1-monoglyceride -> monoacylglycerol metabolism; a triglyceride -> diacylglycerol and triacylglycerol biosynthesis
Evidence in the reference record: computational

Summary (from the reference record of this pathway):
Triacylglycerol (TAG) degradation is critical to many plants for which lipids rather than carbohydrates are the major seed storage reserves. The breakdown of the seed storage lipid provides carbon skeletons and energy that can drive postgerminative plant growth before the plant root system and photosynthetic capacity are fully established. TAG degradation occurs in the seed oil body where TAG is deposited and stored. The liberated free fatty acids are transported to glyoxysomes where they are converted to acetyl-CoAs via the beta oxidation pathway (fatty acid β-oxidation II (peroxisome)). The acetyl-CoAs are eventually converted to carbohydrates via glyoxylate cycle (superpathway of glyoxylate cycle and fatty acid degradation). It is generally thought that the hydrolytic attack of TAG primarily occurs at the sn-1 or sn-3 positions but not the sn-2 position. Sn-2 monoacylglycerols are naturally racemized to sn-1 monoacylglycerols to be completely hydrolyzed by monoacylglycerol lipases (pg255 in). Despite the importance of the pathway for plants, there is still not much known about the plant enzymes and genes of the pathway, especially di- and mono-acylglycerol lipases. To date, only an Arabidopsis triacylglycerol lipase has been biochemically and genetically proven to play a role in the breakdown of seed storage TAG during seed germination.
